A KEGG organism pathway
Organism: Streptomyces cyaneochromogenes (Prokaryotes > Bacteria > Actinomycetota > Streptomyces)
The steps and any description are KEGG's general ones. This genome's genes are matched to them by orthology.

[Genes]
  EJ357_43965: hypothetical protein [K01481; EC 3.5.3.15]
  EJ357_18550: histidine ammonia-lyase [K01745; EC 4.3.1.3]
  hutH (EJ357_29215): histidine ammonia-lyase [K01745; EC 4.3.1.3]
  EJ357_45440: phenylalanine and histidine ammonia-lyase [K01745; EC 4.3.1.3]

This pathway is Cornified envelope formation - Streptomyces cyaneochromogenes.
KEGG pathway scya04382
Class: Organismal Systems > Development and regeneration
